Organism: Lotus japonicus
Source: MapMan bin assignment (PLAZA 5.0)

Genes assigned to this bin (2):
- LjContig00446g0008739
- LjContig00439g0024190

MapMan bin: Cellular respiration > oxidative phosphorylation > ATP synthase complex > membrane MF0 subcomplex > subunit a
Identifier: 2.4.6.1.1
Parent bin: Cellular respiration > oxidative phosphorylation > ATP synthase complex > membrane MF0 subcomplex
